Organism: Vaccinium macrocarpon
Source: MapMan bin assignment (PLAZA 5.0)

Genes assigned to this bin (2):
- vmacro13467
- vmacro14056

MapMan bin: Protein biosynthesis > organelle machinery > translation elongation > elongation factor (EF-G)
Identifier: 17.7.4.3
Parent bin: Protein biosynthesis > organelle machinery > translation elongation
